Salivary secretion - Myotis yumanensis (Yuma myotis)
KEGG pathway myum04970
Organism: Myotis yumanensis (Yuma myotis) (Eukaryotes > Animals > Mammals > Chiroptera)
Genes are placed on KEGG's reference pathway by orthology. The organism may not use every step.
Class: Organismal Systems > Digestive system

Interactions and regulation (reference wiring, genes placed by orthology):
- Key: -> activation, -| inhibition, => induced expression, =| repressed expression, --- binding, -+- dissociation, ..> indirect effect, -/- lost interaction, ... state change.
- L-Noradrenaline -> ADRB1/ADRB2/ADRB3; ADRA1A/ADRA1B/ADRA1D
- ADRB1/ADRB2/ADRB3 -> GNAS/139013592 [GNAS]
- GNAS/139013592 [GNAS] -> ADCY1 group (ADCY1, ADCY2, ADCY3, ADCY4, ADCY5, ADCY6, ADCY7, ADCY8, ADCY9)
- ADCY1 group -> 3',5'-Cyclic AMP
- 3',5'-Cyclic AMP -> PRKACB/PRKACA
- PRKACB/PRKACA ..> VAMP2
- ADRA1A/ADRA1B/ADRA1D -> 139021168 [GNAQ]
- 139021168 [GNAQ] -> PLCB4 group (PLCB4, PLCB1, PLCB2, PLCB3)
- PLCB4 group -> Diacylglycerol; D-myo-Inositol 1,4,5-trisphosphate
- Diacylglycerol -> PRKCA/PRKCB/PRKCG
- D-myo-Inositol 1,4,5-trisphosphate -> ITPR1/ITPR2/ITPR3
- Acetylcholine -> CHRM3
- CHRM3 -> 139021168 [GNAQ]
- Calcium cation -> CALM3 group (CALM3, CALML6, CALML5, CALM1, CALM2, 139001798 [CALM], 139006314 [CALM], 139009651 [CALM], 139016088 [CALM], 139016822 [CALM])
- Calcium cation ..> KCNN4; KCNMA1; BEST2; AQP5
- CALM3 group -> NOS1
- NOS1 -> Nitric oxide
- Nitric oxide -> GUCY1A1 group (GUCY1A1, GUCY1A2, GUCY1B1, 139006237 [GUCY1B])
- GUCY1A1 group -> 3',5'-Cyclic GMP
- 3',5'-Cyclic GMP -> PRKG1/PRKG2
- PRKG1/PRKG2 -> CD38/BST1
- CD38/BST1 -> Cyclic ADP-ribose
- Cyclic ADP-ribose -> RYR3
- AQP5 ... AQP5

Genes:
- 138996383: alpha-amylase [K01176; EC 3.2.1.1]
- CD38 (138997444): ADP-ribosyl cyclase/cyclic ADP-ribose hydrolase 1 isoform X1 [K01242; EC 3.2.2.6, 2.4.99.20]
- FXYD2 (139017549): sodium/potassium-transporting ATPase subunit gamma (FXYD domain-containing ion transport regulator 2) [K01538]
- ATP1A1 (138995867): sodium/potassium-transporting ATPase subunit alpha [K01539; EC 7.2.2.13]
- 138996038: sodium/potassium-transporting ATPase subunit alpha [K01539; EC 7.2.2.13]
- ATP1A4 (138996348): sodium/potassium-transporting ATPase subunit alpha [K01539; EC 7.2.2.13]
- ATP1A3 (138996712): sodium/potassium-transporting ATPase subunit alpha [K01539; EC 7.2.2.13]
- ATP1B2 (138994118): sodium/potassium-transporting ATPase subunit beta [K01540]
- ATP1B1 (138996013): sodium/potassium-transporting ATPase subunit beta [K01540]
- ATP1B3 (139022403): sodium/potassium-transporting ATPase subunit beta [K01540]
- CALM3 (138999455): (RefSeq) calmodulin-3 [K02183]
- CALML6 (139001589): (RefSeq) calmodulin-like protein 6 [K02183]
- 139001798: calmodulin-1-like [K02183]
- CALML5 (139006303): (RefSeq) calmodulin-like protein 5 [K02183]
- 139006314: calmodulin-like protein 3 [K02183]
- 139009651: calmodulin-1 [K02183]
- CALM1 (139010478): (RefSeq) calmodulin-1 [K02183]
- 139016088: calmodulin-1-like [K02183]
- 139016822: calmodulin-1-like [K02183]
- CALM2 (139019879): (RefSeq) calmodulin-2 [K02183]
- PRKCA (138993756): (RefSeq) protein kinase C alpha type isoform X1 [K02677; EC 2.7.11.13]
- CHRM3 (138999172): muscarinic acetylcholine receptor M3 [K04131]
- ADRA1A (139011228): adrenergic receptor alpha-1A [K04135]
- ADRA1B (139010267): adrenergic receptor alpha-1B [K04136]
- ADRA1D (139013721): adrenergic receptor alpha-1D [K04137]
- ADRB1 (139021717): adrenergic receptor beta-1 [K04141]
- ADRB2 (139010340): adrenergic receptor beta-2 [K04142]
- ADRB3 (139005990): adrenergic receptor beta-3 [K04143]
- PRKACB (139003501): protein kinase A [K04345; EC 2.7.11.11]
- PRKACA (139011016): protein kinase A [K04345; EC 2.7.11.11]
- GNAS (139013590): guanine nucleotide-binding protein G(s) subunit alpha [K04632]
- 139013592: guanine nucleotide-binding protein G(s) subunit alpha [K04632]
- 139021168: guanine nucleotide-binding protein G(q) subunit alpha [K04634]
- KCNMA1 (139022204): potassium large conductance calcium-activated channel subfamily M alpha member 1 [K04936]
- KCNN4 (138999910): potassium intermediate/small conductance calcium-activated channel subfamily N member 4 [K04945]
- ITPR1 (138992530): inositol 1,4,5-triphosphate receptor type 1 [K04958]
- ITPR2 (139007261): inositol 1,4,5-triphosphate receptor type 2 [K04959]
- ITPR3 (139012611): inositol 1,4,5-triphosphate receptor type 3 [K04960]
- RYR3 (139005618): ryanodine receptor 3 [K04963]
- TRPV6 (139016275): transient receptor potential cation channel subfamily V member 6 [K04975]
- SLC9A1 (139003055): solute carrier family 9 (sodium/hydrogen exchanger), member 1 [K05742]
- ATP2B4 (138995905): P-type Ca2+ transporter type 2B [K05850; EC 7.2.2.10]
- 138998788: P-type Ca2+ transporter type 2B [K05850; EC 7.2.2.10]
- ATP2B1 (139006862): P-type Ca2+ transporter type 2B [K05850; EC 7.2.2.10]
- ATP2B2 (139022451): P-type Ca2+ transporter type 2B [K05850; EC 7.2.2.10]
- PLCB4 (139013699): (RefSeq) 1-phosphatidylinositol 4,5-bisphosphate phosphodiesterase beta-4 isoform X1 [K05858; EC 3.1.4.11]
- PLCB1 (139013700): (RefSeq) 1-phosphatidylinositol 4,5-bisphosphate phosphodiesterase beta-1 isoform X1 [K05858; EC 3.1.4.11]
- PLCB2 (139017029): (RefSeq) 1-phosphatidylinositol 4,5-bisphosphate phosphodiesterase beta-2 isoform X1 [K05858; EC 3.1.4.11]
- PLCB3 (139018698): (RefSeq) 1-phosphatidylinositol 4,5-bisphosphate phosphodiesterase beta-3 isoform X1 [K05858; EC 3.1.4.11]
- PRKG1 (139021923): cGMP-dependent protein kinase 1 [K07376; EC 2.7.11.12]
- ADCY1 (139016597): adenylate cyclase 1 [K08041; EC 4.6.1.1]
- ADCY2 (139008573): adenylate cyclase 2 [K08042; EC 4.6.1.1]
- ADCY3 (139019732): adenylate cyclase 3 [K08043; EC 4.6.1.1]
- ADCY4 (139018554): adenylate cyclase 4 [K08044; EC 4.6.1.1]
- ADCY5 (139003913): adenylate cyclase 5 [K08045; EC 4.6.1.1]
- ADCY6 (139007180): adenylate cyclase 6 [K08046; EC 4.6.1.1]
- ADCY7 (138997007): adenylate cyclase 7 [K08047; EC 4.6.1.1]
- ADCY8 (138993237): adenylate cyclase 8 [K08048; EC 4.6.1.1]
- ADCY9 (139009105): adenylate cyclase 9 [K08049; EC 4.6.1.1]
- AQP5 (139007150): aquaporin-5 [K09867]
- SLC12A2 (139008856): solute carrier family 12 (sodium/potassium/chloride transporter), member 2 [K10951]
- GUCY1A1 (139010669): guanylate cyclase soluble subunit alpha [K12318; EC 4.6.1.2]
- GUCY1A2 (139017497): guanylate cyclase soluble subunit alpha [K12318; EC 4.6.1.2]
- 139006237: guanylate cyclase soluble subunit beta [K12319; EC 4.6.1.2]
- GUCY1B1 (139010668): guanylate cyclase soluble subunit beta [K12319; EC 4.6.1.2]
- LPO (138995155): lactoperoxidase [K12550; EC 1.11.1.7]
- NOS1 (138997673): nitric-oxide synthase, brain [K13240; EC 1.14.13.39]
- VAMP2 (138993955): (RefSeq) vesicle-associated membrane protein 2 isoform X1 [K13504]
- SLC4A2 (139016072): solute carrier family 4 (anion exchanger), member 2 [K13855]
- BEST2 (139009883): bestrophin-2 [K13879]
- 139013650: cystatin-C [K13899]
- MUC5AC (139017661): (RefSeq) LOW QUALITY PROTEIN: mucin-5AC [K13908]
- MUC5B (139018604): (RefSeq) LOW QUALITY PROTEIN: mucin-5B [K13908]
- DMBT1 (139021629): deleted in malignant brain tumors 1 protein [K13912]
- 139021630: deleted in malignant brain tumors 1 protein [K13912]
- 138992260: cathelicidin-6-like [K13916]
- BST1 (139007526): ADP-ribosyl cyclase 2 [K18152; EC 3.2.2.6, 2.4.99.20]
- PRKG2 (138994305): cGMP-dependent protein kinase 2 [K19477; EC 2.7.11.12]
- PRKCB (139009377): classical protein kinase C beta type [K19662; EC 2.7.11.13]
- PRKCG (138999683): classical protein kinase C gamma type [K19663; EC 2.7.11.13]
